# Methane metabolism - Crocosphaera watsonii
KEGG pathway cwa00680
Organism: Crocosphaera watsonii (Prokaryotes > Bacteria > Cyanobacteriota > Crocosphaera)
Derived from the reference map by orthology, which does not show that the pathway is active here.
Class: Metabolism > Energy metabolism

Formaldehyde assimilation, serine pathway (module M00346, partly present)
1. Glycine => L-Serine. 5,10-Methylenetetrahydrofolate + Glycine + H2O <=> Tetrahydrofolate + L-Serine (R00945, EC 2.1.2.1). Catalysed by glycine hydroxymethyltransferase: CwatDRAFT_5077.
2. L-Serine => Hydroxypyruvate. L-Serine + Glyoxylate <=> Hydroxypyruvate + Glycine (R00588, EC 2.6.1.45). Catalysed by alanine-glyoxylate transaminase / serine-glyoxylate transaminase / serine-pyruvate transaminase: CwatDRAFT_4984.
3. Hydroxypyruvate => D-Glycerate. Reaction R01388. No gene is listed for this step.
4. D-Glycerate => 2-Phospho-D-glycerate. Reaction R08572. No gene is listed for this step.
5. 2-Phospho-D-glycerate <=> Phosphoenolpyruvate. 2-Phospho-D-glycerate <=> Phosphoenolpyruvate + H2O (R00658, EC 4.2.1.11). Catalysed by enolase 1/2/3: CwatDRAFT_1513.
6. Phosphoenolpyruvate => Oxaloacetate. Orthophosphate + Oxaloacetate <=> H2O + Phosphoenolpyruvate + CO2 (R00345, EC 4.1.1.31). Catalysed by phosphoenolpyruvate carboxylase: CwatDRAFT_2431.
7. Oxaloacetate => (S)-Malate. (S)-Malate + NAD+ <=> Oxaloacetate + NADH + H+ (R00342, EC 1.1.1.37). Catalysed by malate dehydrogenase: CwatDRAFT_5886.
8. (S)-Malate => L-Malyl-CoA. Reaction R01256. No gene is listed for this step.
9. L-Malyl-CoA => Glyoxylate. Reaction R00473. No gene is listed for this step.
10. Glyoxylate => Glycine. Reaction R00588 (CwatDRAFT_4984), as in step 2 of module M00346.

Formaldehyde assimilation, xylulose monophosphate pathway (module M00344, partly present)
1. Formaldehyde => Glycerone. Reaction R01440. No gene is listed for this step.
2. Glycerone => Glycerone phosphate. Reaction R01011. No gene is listed for this step.
3. Glycerone phosphate <=> D-Fructose 1,6-bisphosphate. D-Fructose 1,6-bisphosphate <=> Glycerone phosphate + D-Glyceraldehyde 3-phosphate (R01068, EC 4.1.2.13). Catalysed by fructose-bisphosphate aldolase, class I: CwatDRAFT_2319; fructose-bisphosphate aldolase, class II: CwatDRAFT_3318.
4. D-Fructose 1,6-bisphosphate => D-Fructose 6-phosphate. D-Fructose 1,6-bisphosphate + H2O <=> D-Fructose 6-phosphate + Orthophosphate (R00762, EC 3.1.3.11). Catalysed by fructose-1,6-bisphosphatase I: CwatDRAFT_2789; fructose-1,6-bisphosphatase II / sedoheptulose-1,7-bisphosphatase: CwatDRAFT_3766.

Further reactions
  Acetate <=> Acetyl phosphate. ATP + Acetate <=> ADP + Acetyl phosphate (R00315, EC 2.7.2.1). Catalysed by acetate kinase: CwatDRAFT_2250.
  Acetyl phosphate <=> Acetyl-CoA. Acetyl-CoA + Orthophosphate <=> CoA + Acetyl phosphate (R00230, EC 2.3.1.8). Catalysed by phosphate acetyltransferase: CwatDRAFT_1369.
  Acetate <=> Acetyl-CoA. ATP + Acetate + CoA <=> AMP + Diphosphate + Acetyl-CoA (R00235, EC 6.2.1.1). Catalysed by acetyl-CoA synthetase: CwatDRAFT_5663.
  5-Amino-6-(1-D-ribitylamino)uracil => 5-Amino-5-(4-hydroxybenzyl)-6-(D-ribitylimino)-5,6-dihydrouracil. 5-Amino-6-(1-D-ribitylamino)uracil + L-Tyrosine + S-Adenosyl-L-methionine <=> 5-Amino-5-(4-hydroxybenzyl)-6-(D-ribitylimino)-5,6-dihydrouracil + Iminoglycine + L-Methionine + 5'-Deoxyadenosine (R12161, EC 2.5.1.147). Catalysed by 5-amino-6-(D-ribitylamino)uracil---L-tyrosine 4-hydroxyphenyl transferase: CwatDRAFT_4020.
  5-Amino-5-(4-hydroxybenzyl)-6-(D-ribitylimino)-5,6-dihydrouracil => 7,8-Didemethyl-8-hydroxy-5-deazariboflavin. 5-Amino-5-(4-hydroxybenzyl)-6-(D-ribitylimino)-5,6-dihydrouracil + S-Adenosyl-L-methionine <=> 7,8-Didemethyl-8-hydroxy-5-deazariboflavin + Ammonia + L-Methionine + 5'-Deoxyadenosine (R12162, EC 4.3.1.32). Catalysed by 7,8-didemethyl-8-hydroxy-5-deazariboflavin synthase: CwatDRAFT_5446.
  (2R)-O-Phospho-3-sulfolactate => (2R)-3-Sulfolactate. (2R)-O-Phospho-3-sulfolactate + H2O <=> (2R)-3-Sulfolactate + Orthophosphate (R05789, EC 3.1.3.71). Catalysed by 2-phosphosulfolactate phosphatase: CwatDRAFT_5038.
  (2R)-3-Sulfolactate => 3-Sulfopyruvate. (2R)-3-Sulfolactate + NAD+ <=> 3-Sulfopyruvate + NADH + H+ (R07136, EC 1.1.1.37). Catalysed by malate dehydrogenase: CwatDRAFT_5886.
  D-Fructose 6-phosphate => D-Fructose 1,6-bisphosphate. ATP + D-Fructose 6-phosphate <=> ADP + D-Fructose 1,6-bisphosphate (R00756, EC 2.7.1.11). Catalysed by ATP-dependent phosphofructokinase / diphosphate-dependent phosphofructokinase: CwatDRAFT_4409.
  3-Phospho-D-glycerate => 3-Phosphonooxypyruvate. 3-Phospho-D-glycerate + NAD+ <=> 3-Phosphonooxypyruvate + NADH + H+ (R01513, EC 1.1.1.95). Catalysed by D-3-phosphoglycerate dehydrogenase / 2-oxoglutarate reductase: CwatDRAFT_6395.
  L-Serine => 5,10-Methylenetetrahydromethanopterin. L-Serine + 5,6,7,8-Tetrahydromethanopterin <=> 5,10-Methylenetetrahydromethanopterin + Glycine + H2O (R09099, EC 2.1.2.1). Catalysed by glycine hydroxymethyltransferase: CwatDRAFT_5077.
  2-Phospho-D-glycerate <=> 3-Phospho-D-glycerate (R01518, EC 5.4.2.12). Catalysed by 2,3-bisphosphoglycerate-independent phosphoglycerate mutase: CwatDRAFT_2028.
  Pyruvate => Phosphoenolpyruvate. ATP + Pyruvate + H2O <=> AMP + Phosphoenolpyruvate + Orthophosphate (R00199, EC 2.7.9.2). Catalysed by pyruvate, water dikinase: CwatDRAFT_1078, CwatDRAFT_1669.
